A KEGG organism pathway
Organism: Dickeya zeae (Prokaryotes > Bacteria > Enterobacteria > Dickeya)
The steps and any description are KEGG's general ones. This genome's genes are matched to them by orthology.
Only part of this genome's gene assignments is listed here.

## Reactions
  Tetrahydrofolate <=> 5,10-Methylenetetrahydrofolate. 5,10-Methylenetetrahydrofolate + Glycine + H2O <=> Tetrahydrofolate + L-Serine (R00945, EC 2.1.2.1). Catalysed by glycine hydroxymethyltransferase: glyA (W909_14850).
  5-Methyltetrahydrofolate <=> Tetrahydrofolate. 5-Methyltetrahydrofolate + L-Homocysteine <=> Tetrahydrofolate + L-Methionine (R00946, EC 2.1.1.13). Catalysed by 5-methyltetrahydrofolate--homocysteine methyltransferase: metH (W909_17925).
  Tetrahydrofolate <=> 5,10-Methylenetetrahydrofolate. [Protein]-S8-aminomethyldihydrolipoyllysine + Tetrahydrofolate <=> Dihydrolipoylprotein + 5,10-Methylenetetrahydrofolate + Ammonia (R04125, EC 2.1.2.10). Catalysed by glycine cleavage system T protein (aminomethyltransferase): gcvT (W909_03260).
  5,10-Methylenetetrahydrofolate <=> Dihydrofolate. dUMP + 5,10-Methylenetetrahydrofolate <=> Dihydrofolate + dTMP (R02101, EC 2.1.1.45). Catalysed by thymidylate synthase: W909_04750.
  Dihydrofolate <=> Tetrahydrofolate. Tetrahydrofolate + NAD+ <=> Dihydrofolate + NADH + H+ (R00936, EC 1.5.1.3). Catalysed by dihydrofolate reductase: folA (W909_17175).
  Dihydrofolate <=> Tetrahydrofolate. Tetrahydrofolate + NADP+ <=> Dihydrofolate + NADPH + H+ (R00939, EC 1.5.1.3). Catalysed by dihydrofolate reductase: folA.
  5,10-Methylenetetrahydrofolate => 5-Methyltetrahydrofolate. 5-Methyltetrahydrofolate + NAD+ <=> 5,10-Methylenetetrahydrofolate + NADH + H+ (R07168, EC 1.5.1.54). Catalysed by methylenetetrahydrofolate reductase (NADH): metF (W909_19200).
  5,10-Methenyltetrahydrofolate => Folinic acid. Folinic acid <=> 5,10-Methenyltetrahydrofolate + H2O (R02300, EC 2.1.2.10). Catalysed by glycine cleavage system T protein (aminomethyltransferase): gcvT.
  5,10-Methenyltetrahydrofolate => Tetrahydrofolate. 5'-Phosphoribosylglycinamide + 5,10-Methenyltetrahydrofolate + H2O <=> 5'-Phosphoribosyl-N-formylglycinamide + Tetrahydrofolate (R04326, EC 2.1.2.2). Catalysed by phosphoribosylglycinamide formyltransferase 1: purN (W909_05580).
  10-Formyltetrahydrofolate => Tetrahydrofolate. 10-Formyltetrahydrofolate + H2O <=> Formate + Tetrahydrofolate (R00944, EC 3.5.1.10). Catalysed by formyltetrahydrofolate deformylase: W909_09355.
  10-Formyltetrahydrofolate <=> Tetrahydrofolate. 10-Formyltetrahydrofolate + 5'-Phosphoribosylglycinamide <=> Tetrahydrofolate + 5'-Phosphoribosyl-N-formylglycinamide (R04325, EC 2.1.2.2). Catalysed by phosphoribosylglycinamide formyltransferase 1: purN.
  10-Formyltetrahydrofolate <=> Tetrahydrofolate. 10-Formyltetrahydrofolate + 1-(5'-Phosphoribosyl)-5-amino-4-imidazolecarboxamide <=> Tetrahydrofolate + 1-(5'-Phosphoribosyl)-5-formamido-4-imidazolecarboxamide (R04560, EC 2.1.2.3). Catalysed by phosphoribosylaminoimidazolecarboxamide formyltransferase / IMP cyclohydrolase: purH (W909_01225).
  Folate => Tetrahydrofolate. Tetrahydrofolate + 2 NAD+ <=> Folate + 2 NADH + 2 H+ (R00937, EC 1.5.1.3). Catalysed by dihydrofolate reductase: folA.
  Folate => Tetrahydrofolate. Tetrahydrofolate + 2 NADP+ <=> Folate + 2 NADPH + 2 H+ (R00940, EC 1.5.1.3). Catalysed by dihydrofolate reductase: folA.
  Folate <=> Dihydrofolate. Dihydrofolate + NAD+ <=> Folate + NADH + H+ (R02235, EC 1.5.1.3). Catalysed by dihydrofolate reductase: folA.
  Folate <=> Dihydrofolate. Dihydrofolate + NADP+ <=> Folate + NADPH + H+ (R02236, EC 1.5.1.3). Catalysed by dihydrofolate reductase: folA.

## Other genes on the map
  W909_03270: glycine dehydrogenase [K00281; EC 1.4.4.2]
  W909_16810: dihydrolipoamide dehydrogenase [K00382; EC 1.8.1.4]
  W909_03265: glycine cleavage system protein H [K02437]

Name of this pathway: One carbon pool by folate - Dickeya zeae
KEGG pathway dzc00670
Class: Metabolism > Metabolism of cofactors and vitamins

## Modules complete in this genome
  Glycine cleavage system (M00621)
